EMBL GEMs Succinispira mobilis DSM 6222: Nucleotide Salvage Pathway
Organism: Succinispira mobilis DSM 6222
68 reactions and 38 genes.
The model file names no subsystems; reactions are grouped by the subsystem or pathway that their identifiers have in BiGG, VMH, KEGG or MetaCyc, so a group may be only a fragment of its pathway.

1. Adenylate kinase (ADK1), EC 2.7.4.3
   AMP + ATP <=> 2 ADP  (cytosol)
   Genes: WP_019878880.1

2. Adentylate kinase (GTP) (ADK3), EC 2.7.4.4
   AMP + GTP <=> ADP + GDP  (cytosol)
   Genes: WP_019878880.1

3. Adenosine kinase (ADNK1), EC 2.7.1.74
   Adenosine + ATP => ADP + AMP + H+  (cytosol)
   Genes: WP_019878880.1

4. ATP amine hydrolysis (spontaneous) (ATPHs), EC 3.5.4.18
   ATP + H+ + H2O => ITP + Ammonium  (cytosol)
   Genes: none (spontaneous)

5. Adentylate kinase (ITP) (ADK4)
   AMP + ITP <=> ADP + IDP  (cytosol)
   Genes: WP_019878880.1

6. Nucleoside-triphosphatase (ITP) (NTP10), EC 3.6.1.5
   H2O + ITP => H+ + IDP + Phosphate  (cytosol)
   Genes: WP_019879928.1 or WP_019880503.1

7. Nucleoside triphosphate pyrophosphorylase (itp) (NTPP9), EC 3.6.1.8
   H2O + ITP => H+ + IMP + Diphosphate  (cytosol)
   Genes: WP_019879273.1 or WP_019880262.1

8. Cytidine deaminase (CYTD), EC 3.5.4.5
   Cytidine + H+ + H2O => Ammonium + Uridine  (cytosol)
   Genes: WP_083938755.1

9. Pyrimidine-nucleoside phosphorylase (uracil) (PYNP2r), EC 2.4.2.3
   Phosphate + Uridine <=> Alpha-D-Ribose 1-phosphate + Uracil  (cytosol)
   Genes: WP_019879644.1

10. Uracil phosphoribosyltransferase (UPPRT), EC 2.4.2.9
   5-Phospho-alpha-D-ribose 1-diphosphate + Uracil => Diphosphate + UMP  (cytosol)
   Genes: WP_019878441.1 or WP_019879643.1

11. 5'-nucleotidase (UMP) (NTD2), EC 3.1.3.5
   H2O + UMP => Phosphate + Uridine  (cytosol)
   Genes: WP_019880188.1

12. Uridine kinase  ATPUridine (URIK1), EC 2.7.1.48
   ATP + Uridine => ADP + H+ + UMP  (cytosol)
   Genes: WP_019879907.1

13. UMP kinase (UMPK), EC 2.7.4.4
   ATP + UMP <=> ADP + UDP  (cytosol)
   Genes: WP_019879217.1 or WP_019879308.1

14. Uridine kinase (GTP:Uridine) (URIK2), EC 2.7.1.48
   GTP + Uridine => GDP + H+ + UMP  (cytosol)
   Genes: WP_019879907.1

15. Cytidine kinase (GTP) (CYTDK2), EC 2.7.1.48
   Cytidine + GTP => CMP + GDP + H+  (cytosol)
   Genes: WP_019879907.1

16. Cytidylate kinase (CMP) (CYTK1), EC 2.7.4.25
   ATP + CMP <=> ADP + CDP  (cytosol)
   Genes: WP_019879308.1

17. Nucleoside-diphosphate kinase (ATP:CDP) (NDPK3), EC 2.7.4.6
   ATP + CDP <=> ADP + CTP  (cytosol)
   Genes: WP_019879651.1

18. Nucleoside-triphosphatase (CTP) (NTP5), EC 3.6.1.5
   CTP + H2O => CDP + H+ + Phosphate  (cytosol)
   Genes: WP_019879928.1 or WP_019880503.1

19. Nucleoside triphosphate pyrophosphorylase (ctp) (NTPP4), EC 3.6.1.8
   CTP + H2O => CMP + H+ + Diphosphate  (cytosol)
   Genes: WP_019880262.1

20. Ribonucleoside triphosphate reductase  CTP (RNTR3), EC 1.17.4.2
   CTP + Reduced thioredoxin => DCTP + H2O + Oxidized thioredoxin  (cytosol)
   Genes: WP_019879065.1

21. Nucleoside-diphosphate kinase (ATP:dCDP) (NDPK7), EC 2.7.4.6
   ATP + DCDP <=> ADP + DCTP  (cytosol)
   Genes: WP_019879651.1

22. Nucleoside triphosphate pyrophosphorylase (dctp) (NTPP3), EC 3.6.1.65
   DCTP + H2O => DCMP + H+ + Diphosphate  (cytosol)
   Genes: WP_019880262.1

23. Cytidylate kinase (dCMP) (CYTK2), EC 2.7.4.25
   ATP + DCMP <=> ADP + DCDP  (cytosol)
   Genes: WP_019879308.1

24. Deoxycytidine deaminase (DCYTD), EC 3.5.4.5
   Deoxycytidine + H+ + H2O => Deoxyuridine + Ammonium  (cytosol)
   Genes: WP_083938755.1

25. Deoxyuridine kinase (ATP:Deoxyuridine) (DURIK1), EC 2.7.1.21
   ATP + Deoxyuridine => ADP + DUMP + H+  (cytosol)

26. 5'-nucleotidase (dUMP) (NTD1), EC 3.1.3.89
   DUMP + H2O => Deoxyuridine + Phosphate  (cytosol)
   Genes: WP_019880188.1

27. Thymidylate synthase (TMDS), EC 2.1.1.45
   DUMP + 5,10-Methylenetetrahydrofolate => 7,8-Dihydrofolate + DTMP  (cytosol)
   Genes: WP_019878823.1

28. DTMP kinase (DTMPK), EC 2.7.4.9
   ATP + DTMP <=> ADP + DTDP  (cytosol)
   Genes: WP_019878650.1

29. Nucleoside-diphosphate kinase (ATP:dTDP) (NDPK4), EC 2.7.4.6
   ATP + DTDP <=> ADP + DTTP  (cytosol)
   Genes: WP_019879651.1

30. Nucleoside triphosphate pyrophosphorylase (dttp) (NTPP7), EC 3.6.1.19
   DTTP + H2O => DTMP + H+ + Diphosphate  (cytosol)
   Genes: WP_019880262.1

31. 5'-nucleotidase (dTMP) (NTD5), EC 3.1.3.89
   DTMP + H2O => Phosphate + Thymidine  (cytosol)
   Genes: WP_019880188.1

32. Thymidine kinase (ATP:thymidine) (TMDK1), EC 2.7.1.21
   ATP + Thymidine => ADP + DTMP + H+  (cytosol)

33. Uridylate kinase (dUMP) (URIDK2r), EC 2.7.4.9
   ATP + DUMP <=> ADP + DUDP  (cytosol)
   Genes: WP_019878650.1 or WP_019879217.1 or WP_019879308.1

34. Nucleoside-diphosphate kinase (ATP:dUDP) (NDPK6), EC 2.7.4.6
   ATP + DUDP <=> ADP + DUTP  (cytosol)
   Genes: WP_019879651.1

35. DUTP diphosphatase (DUTPDP), EC 3.6.1.23
   DUTP + H2O => DUMP + H+ + Diphosphate  (cytosol)
   Genes: WP_028953864.1

36. Diguanylate cyclase (DGUNC)
   2 GTP => 2 Diphosphate + Cyclic diguanosine monophosphate  (cytosol)
   Genes: WP_019878312.1 or WP_019878600.1 or WP_019878829.1 or WP_019879002.1 or WP_019879088.1 or WP_019879664.1 or WP_019879665.1 or WP_051084556.1 or WP_071592800.1 or WP_083938678.1

37. GTP amine hydrolysis (spontaneous) (GTPHs)
   GTP + H+ + H2O => Ammonium + XTP  (cytosol)
   Genes: none (spontaneous)

38. Nucleoside triphosphate pyrophosphorylase (xtp) (NTPP11), EC 3.6.1.66
   H2O + XTP => H+ + Diphosphate + Xanthosine 5'-phosphate  (cytosol)
   Genes: WP_019879273.1

39. Guanine deaminase (GUAD), EC 3.5.4.3
   Guanine + H+ + H2O => Ammonium + Xanthine  (cytosol)
   Genes: WP_019879888.1

40. Xanthine phosphoribosyltransferase (XPPT), EC 2.4.2.8
   5-Phospho-alpha-D-ribose 1-diphosphate + Xanthine => Diphosphate + Xanthosine 5'-phosphate  (cytosol)
   Genes: WP_019878668.1 or WP_019880460.1

41. Guanine phosphoribosyltransferase (GUAPRT), EC 2.4.2.8
   Guanine + 5-Phospho-alpha-D-ribose 1-diphosphate => GMP + Diphosphate  (cytosol)
   Genes: WP_019880159.1 or WP_019880251.1

42. Guanylate kinase (GMP:ATP) (GK1), EC 2.7.4.8
   ATP + GMP <=> ADP + GDP  (cytosol)
   Genes: WP_019880499.1

43. Linear diguanylate phosphodiesterase (LDGUNPD)
   H2O + 5-Phosphoguanylyl(3->5)guanosine => 2 GMP + H+  (cytosol)

44. Nucleoside-diphosphate kinase (ATP:GDP) (NDPK1), EC 2.7.4.6
   ATP + GDP <=> ADP + GTP  (cytosol)
   Genes: WP_019879651.1

45. Nucleoside-diphosphate kinase (ATP:UDP) (NDPK2), EC 2.7.4.6
   ATP + UDP <=> ADP + UTP  (cytosol)
   Genes: WP_019879651.1

46. Nucleoside triphosphate pyrophosphorylase (utp) (NTPP8), EC 3.6.1.8
   H2O + UTP => H+ + Diphosphate + UMP  (cytosol)
   Genes: WP_019880262.1

47. Ribonucleoside triphosphate reductase  UTP (RNTR4), EC 1.17.4.2
   Reduced thioredoxin + UTP => DUTP + H2O + Oxidized thioredoxin  (cytosol)
   Genes: WP_019879065.1

48. Nicotinate-nucleotide adenylyltransferase (NNATr), EC 2.7.7.18
   ATP + H+ + Nicotinate D-ribonucleotide <=> Deamino-NAD+ + Diphosphate  (cytosol)
   Genes: WP_019879514.1

49. Nucleoside-triphosphatase (GTP) (NTP3), EC 3.6.5.6
   GTP + H2O => GDP + H+ + Phosphate  (cytosol)
   Genes: WP_019879928.1 or WP_019880503.1

50. Nucleoside triphosphate pyrophosphorylase (gtp) (NTPP2), EC 3.6.1.8
   GTP + H2O => GMP + H+ + Diphosphate  (cytosol)
   Genes: WP_019880262.1

51. Nucleoside triphosphate pyrophosphorylase (atp) (NTPP6), EC 3.6.1.8
   ATP + H2O => AMP + H+ + Diphosphate  (cytosol)
   Genes: WP_019880262.1

52. 3',5'-cyclic-nucleotide phosphodiesterase (PDE1), EC 3.1.4.53
   CAMP + H2O => AMP + H+  (cytosol)
   Genes: WP_019879538.1

53. Purine-nucleoside phosphorylase (Deoxyadenosine) (PUNP2), EC 2.4.2.1
   Deoxyadenosine + Phosphate <=> 2-Deoxy-D-ribose 1-phosphate + Adenine  (cytosol)

54. Purine-nucleoside phosphorylase (Deoxyinosine) (PUNP6), EC 2.4.2.4
   Deoxyinosine + Phosphate <=> 2-Deoxy-D-ribose 1-phosphate + Hypoxanthine  (cytosol)

55. Hypoxanthine phosphoribosyltransferase (Hypoxanthine) (HXPRT), EC 2.4.2.8
   Hypoxanthine + 5-Phospho-alpha-D-ribose 1-diphosphate => IMP + Diphosphate  (cytosol)
   Genes: WP_019880251.1

56. Adenine deaminase (ADD), EC 3.5.4.2
   Adenine + H+ + H2O => Hypoxanthine + Ammonium  (cytosol)
   Genes: WP_019878350.1

57. Adenine phosphoribosyltransferase (ADPT), EC 2.4.2.8
   Adenine + 5-Phospho-alpha-D-ribose 1-diphosphate => AMP + Diphosphate  (cytosol)
   Genes: WP_019880159.1

58. Ribonucleoside triphosphate reductase  ATP (RNTR1), EC 1.17.4.2
   ATP + Reduced thioredoxin => DATP + H2O + Oxidized thioredoxin  (cytosol)
   Genes: WP_019879065.1

59. DATP amine hydrolysis (spontaneous) (DATPHs)
   DATP + H+ + H2O => DITP + Ammonium  (cytosol)
   Genes: none (spontaneous)

60. Nucleoside triphosphate pyrophosphorylase (ditp) (NTPP10), EC 3.6.1.66
   DITP + H2O => DIMP + H+ + Diphosphate  (cytosol)
   Genes: WP_019879273.1 or WP_019880262.1

61. 5'-nucleotidase (dIMP) (NTD12)
   DIMP + H2O => Deoxyinosine + Phosphate  (cytosol)

62. Nucleoside-diphosphate kinase (ATP:dADP) (NDPK8), EC 2.7.4.6
   ATP + DADP <=> ADP + DATP  (cytosol)
   Genes: WP_019879651.1

63. Nucleoside triphosphate pyrophosphorylase (datp) (NTPP5), EC 3.6.1.19
   DATP + H2O => DAMP + H+ + Diphosphate  (cytosol)
   Genes: WP_019880262.1

64. Deoxyadenylate kinase (DADK), EC 2.7.4.3
   ATP + DAMP <=> ADP + DADP  (cytosol)
   Genes: WP_019878880.1 or WP_019879016.1

65. Ribonucleoside triphosphate reductase  GTP (RNTR2), EC 1.17.4.2
   GTP + Reduced thioredoxin => DGTP + H2O + Oxidized thioredoxin  (cytosol)
   Genes: WP_019879065.1

66. Nucleoside-diphosphate kinase (ATP:dGDP) (NDPK5), EC 2.7.4.6
   ATP + DGDP <=> ADP + DGTP  (cytosol)
   Genes: WP_019879651.1

67. Nucleoside triphosphate pyrophosphorylase (dgtp) (NTPP1), EC 3.6.1.19
   DGTP + H2O => DGMP + H+ + Diphosphate  (cytosol)
   Genes: WP_019880262.1

68. Deoxyguanylate kinase (dGMP:ATP) (DGK1), EC 2.7.4.8
   ATP + DGMP <=> ADP + DGDP  (cytosol)
   Genes: WP_019880499.1